Organism: Miscanthus sinensis
Source: MapMan bin assignment (PLAZA 5.0)

Genes assigned to this bin (4):
Misin09G090700, Misin10G072200, Misin16G102900, Misin17G112700

MapMan bin: Solute transport > carrier-mediated transport > APC superfamily > NCS-2 family > purine transporter (AZG)
Identifier: 24.2.3.3.1
Parent bin: Solute transport > carrier-mediated transport > APC superfamily > NCS-2 family
